Lipoprotein biosynthesis (signal peptide cleavage) in Pseudolactococcus reticulitermitis

Class: Protein modification. Proteins placed by automatic annotation (unreviewed entries).

Other members. Genes: lspA (RsY01_07, A0A224WVL7)
